Organism: Aegilops tauschii
Source: MapMan bin assignment (PLAZA 5.0)

Transcription factor protease (1):
AET7Gv20316900

Transcription factor protease (2):
AET3Gv20579000 AET0Gv20017300

Transcription factor (2):
AET1Gv20623900, AET2Gv20290600

Regulatory co-chaperone (1):
AET7Gv20021100

MapMan bin: Multi-process regulation > UPR (Unfolded Protein Response) signalling > S1P/S2P-bZIP17/28 pathway
Identifier: 27.11.2
Parent bin: Multi-process regulation > UPR (Unfolded Protein Response) signalling
Child terms with annotated genes: Multi-process regulation > UPR (Unfolded Protein Response) signalling > S1P/S2P-bZIP17/28 pathway > transcription factor protease (S1P) (1); Multi-process regulation > UPR (Unfolded Protein Response) signalling > S1P/S2P-bZIP17/28 pathway > transcription factor protease (S2P) (2); Multi-process regulation > UPR (Unfolded Protein Response) signalling > S1P/S2P-bZIP17/28 pathway > transcription factor (bZIP17/28) (2); Multi-process regulation > UPR (Unfolded Protein Response) signalling > S1P/S2P-bZIP17/28 pathway > regulatory co-chaperone (BAG7) (1)
